Organism: Robbsia andropogonis. Proteins placed by automatic annotation (unreviewed entries).

Member: apolipoprotein N-acyltransferase (EC 2.3.1.269). Genes: lnt (WM40_00340, A0A0F5K4Z4)
  N-terminal S-1,2-diacyl-sn-glyceryl-L-cysteinyl-[lipoprotein] + a glycerophospholipid = N-acyl-S-1,2-diacyl-sn-glyceryl-L-cysteinyl-[lipoprotein] + a 2-acyl-sn-glycero-3-phospholipid + H(+) [RHEA:48228]

Pathway: lipoprotein biosynthesis (N-acyl transfer) (protein modification) in Robbsia andropogonis.
